acetate conversion to acetyl-CoA in Minicystis rosea
Subsystem of Minicystis-rosea (paromita98/RECONSTRUCTION-OF-GENOME-SCALE-METABOLIC-MODEL), a genome-scale metabolic model of Minicystis rosea. It holds 3 reactions and 2 genes.

- ATP + CoA + Acetate => H+ + AMP + PPi + Acetyl-CoA in the cytosol. Acetate:CoA ligase (AMP-forming) (EC 6.2.1.1), encoded by NZ_CP016211_1_10889670_10887721 or NZ_CP016211_1_9541861_9543774. KEGG R00235; MetaNetX MNXR95413.
- ATP + Acetate => PPi + Acetyl adenylate in the cytosol. ATP:acetate adenylyltransferase (EC 6.2.1.1), encoded by NZ_CP016211_1_10889670_10887721 or NZ_CP016211_1_9541861_9543774. KEGG R00316; MetaNetX MNXR105307.
- CoA + Acetyl adenylate => H+ + AMP + Acetyl-CoA in the cytosol. acetyl adenylate:CoA acetyltransferase (EC 6.2.1.1), encoded by NZ_CP016211_1_10889670_10887721 or NZ_CP016211_1_9541861_9543774. KEGG R00236; MetaNetX MNXR105304.

Genes: NZ_CP016211_1_10889670_10887721, NZ_CP016211_1_9541861_9543774